A KEGG organism pathway
Organism: Brenneria nigrifluens (Prokaryotes > Bacteria > Enterobacteria > Brenneria)
Projected from a reference pathway through KEGG orthologs, so not all of it need apply to this organism.

Genes
* recJ (EH206_18445): single-stranded-DNA-specific exonuclease RecJ [K07462; EC 3.1.-.-]
* EH206_03825: single-stranded DNA-binding protein SSB1 [K03111]
* ssb (EH206_19510): single-stranded DNA-binding protein [K03111]
* recF (EH206_00015): DNA replication/repair protein RecF [K03629]
* recO (EH206_05720): DNA repair protein RecO [K03584]
* recR (EH206_16655): recombination protein RecR [K06187]
* recA (EH206_05160): recombinase RecA [K03553]
* polA (EH206_22350): DNA polymerase I [K02335; EC 2.7.7.7]
* ruvA (EH206_12575): Holliday junction branch migration protein RuvA [K03550]
* ruvB (EH206_12570): Holliday junction branch migration DNA helicase RuvB [K03551; EC 5.6.2.4]
* ruvC (EH206_12580): crossover junction endodeoxyribonuclease RuvC [K01159; EC 3.1.21.10]
* recG (EH206_22280): ATP-dependent DNA helicase RecG [K03655; EC 5.6.2.4]
* recB (EH206_17685): exodeoxyribonuclease V subunit beta [K03582; EC 3.1.11.5]
* recC (EH206_17690): exodeoxyribonuclease V subunit gamma [K03583; EC 3.1.11.5]
* recD (EH206_17680): exodeoxyribonuclease V subunit alpha [K03581; EC 3.1.11.5]
* EH206_17430: DNA polymerase III subunit alpha [K02337; EC 2.7.7.7]
* EH206_00010: DNA polymerase III subunit beta [K02338; EC 2.7.7.7]
* EH206_16665: DNA polymerase III subunit gamma/tau [K02343; EC 2.7.7.7]
* EH206_15770: DNA polymerase III subunit delta [K02340; EC 2.7.7.7]
* EH206_08410: DNA polymerase III subunit delta' [K02341; EC 2.7.7.7]
* EH206_05360: DNA polymerase III subunit epsilon [K02342; EC 2.7.7.7]
* EH206_12510: DNA polymerase III subunit theta [K02345; EC 2.7.7.7]
* EH206_09815: DNA polymerase III subunit theta [K02345; EC 2.7.7.7]
* EH206_20290: DNA polymerase III subunit chi [K02339; EC 2.7.7.7]
* EH206_18610: DNA polymerase III subunit psi [K02344; EC 2.7.7.7]
* EH206_21370: primosomal protein N' [K04066; EC 5.6.2.4]
* priB (EH206_04115): primosomal replication protein N [K02686]
* EH206_16680: prephenate dehydrogenase [K04067]

This pathway is Homologous recombination - Brenneria nigrifluens.
KEGG pathway bng03440
Class: Genetic Information Processing > Replication and repair
